Organism: Affinirhizobium straminoryzae. Proteins placed by automatic annotation (unreviewed entries).

Sub-pathway: lipid IV(A) from (3R)-3-hydroxytetradecanoyl-[acyl-carrier-protein] and UDP-N-acetyl-alpha-D-glucosamine
Step 1 of 6: acyl-[acyl-carrier-protein]--UDP-N-acetylglucosamine O-acyltransferase (EC 2.3.1.129). Genes: lpxA (FNA46_03740, A0A549TFY3)
  a (3R)-hydroxyacyl-[ACP] + UDP-N-acetyl-alpha-D-glucosamine = a UDP-3-O-[(3R)-3-hydroxyacyl]-N-acetyl-alpha-D-glucosamine + holo-[ACP] [RHEA:67812]
Step 2 of 6: UDP-3-O-acyl-N-acetylglucosamine deacetylase (EC 3.5.1.108). Genes: lpxC (FNA46_15390, A0A549T6I6)
  a UDP-3-O-[(3R)-3-hydroxyacyl]-N-acetyl-alpha-D-glucosamine + H2O = a UDP-3-O-[(3R)-3-hydroxyacyl]-alpha-D-glucosamine + acetate [RHEA:67816]
Step 6 of 6: tetraacyldisaccharide 4'-kinase (EC 2.7.1.130). Genes: lpxK (FNA46_08995, A0A549TBK2)
  a lipid A disaccharide + ATP = a lipid IVA + ADP + H(+) [RHEA:67840]

Pathway: lipid IV(A) biosynthesis (glycolipid biosynthesis) in Affinirhizobium straminoryzae.
